DUMP biosynthesis in Methyloglobulus morosus KoM1

Class: Pyrimidine metabolism. Proteins placed by automatic annotation (unreviewed entries).

Sub-pathway: dUMP from dCTP (dUTP route)
Step 1 of 2: dCTP deaminase (EC 3.5.4.13). Genes: dcd (MGMO_53c00570, V5C788)
  dCTP + H2O + H(+) = dUTP + NH4(+) [RHEA:22680]
Step 2 of 2: dUTP diphosphatase (EC 3.6.1.23). Genes: dut (MGMO_125c00220, V5C038)
  dUTP + H2O = dUMP + diphosphate + H(+) [RHEA:10248]
